L-valine biosynthesis in Shewanella pealeana ATCC 700345

Class: Amino-acid biosynthesis. Proteins placed by automatic annotation (unreviewed entries).

Sub-pathway: L-valine from pyruvate
Step 1 of 4: acetolactate synthase (EC 2.2.1.6). Genes: Spea_0345 (A8GZD6), Spea_1910 (A8H3U5), Spea_1911 (A8H3U6)
  2 pyruvate + H(+) = (2S)-2-acetolactate + CO2 [RHEA:25249]
Step 2 of 4: ketol-acid reductoisomerase (NADP(+)) (EC 1.1.1.86); ketol-acid reductoisomerase [NAD(P)(+)] (EC 1.1.1.383). Genes: Spea_0344 (A8GZD5)
  (2R)-2,3-dihydroxy-3-methylbutanoate + NADP(+) = (2S)-2-acetolactate + NADPH + H(+) [RHEA:22068]
Step 4 of 4: branched-chain-amino-acid transaminase (EC 2.6.1.42). Genes: ilvE (Spea_0347, A8GZD8)
  L-leucine + 2-oxoglutarate = 4-methyl-2-oxopentanoate + L-glutamate [RHEA:18321]
  L-valine + 2-oxoglutarate = 3-methyl-2-oxobutanoate + L-glutamate [RHEA:24813]
  L-isoleucine + 2-oxoglutarate = (S)-3-methyl-2-oxopentanoate + L-glutamate [RHEA:24801]
Step 4 of 4: branched-chain-amino-acid transaminase (EC 2.6.1.42). Genes: Spea_0327 (A8GZB8)
  L-isoleucine + 2-oxoglutarate = (S)-3-methyl-2-oxopentanoate + L-glutamate [RHEA:24801]
  L-valine + 2-oxoglutarate = 3-methyl-2-oxobutanoate + L-glutamate [RHEA:24813]
  L-leucine + 2-oxoglutarate = 4-methyl-2-oxopentanoate + L-glutamate [RHEA:18321]
